Coenzyme metabolism > iron-sulfur cluster assembly machinery > mitochondrial ISC system > assembly phase > cysteine desulfurase (NFS1)
Micromonas commoda, MapMan bin assignment (PLAZA 5.0)

Identifier: 7.11.2.1.1
Parent bin: Coenzyme metabolism > iron-sulfur cluster assembly machinery > mitochondrial ISC system > assembly phase

Genes assigned to this bin (1):
- MCO07G690
